Short day regulated expression of florigens

Organism: Picea abies
Source: Plant Reactome R-PAB-8934108; GO: inflorescence development (GO:0010229)

Inferred computationally, by protein orthology, from the curated rice pathway; names of forms and residue numbers follow that pathway's proteins.

Parent pathway: Inflorescence development

Steps, following the curated links (steps without a link are placed after those that make their inputs):

(1) Expression of Hd1 under short day photoperiod
Outputs: Homologues of Hd1
Takes place in: nucleoplasm
Where:
  Homologues of Hd1 = any of MA_54929g0010, MA_7292g0010
Followed by: step 2

(2) Expression of Ghd8 under short day photoperiod
Outputs: Homologues of Ghd8
Takes place in: nucleoplasm
Activated by: Homologues of Hd1
Where:
  Homologues of Ghd8 = any of MA_168035g0010, MA_96911g0010

(3) Expression of Hd3a under short day photoperiod
Outputs: MA_400747g0010
Takes place in: nucleoplasm
Activated by: Hd1:HAL3
Inhibited by: Homologues of Hd1 | Ehd1:RR1 heterodimer
Where:
  Hd1:HAL3 = complex of Homologues of HAL3, Homologues of Hd1
  Homologues of HAL3 = any of MA_8575380g0010, MA_329767g0010
  Ehd1:RR1 heterodimer = complex of Homologues of Phosphorylated Ehd1 at Asp-63, Ghost homologue of Phosphorylated RR1 at Asp-63
  Homologues of Phosphorylated Ehd1 at Asp-63 = any of phospho-MA_103946g0010, phospho-MA_9051g0010, phospho-MA_8982282g0010, phospho-MA_103288g0010, phospho-MA_601142g0010
  phospho-MA_103946g0010: with phosphorylated residue
  phospho-MA_9051g0010: with phosphorylated residue
  phospho-MA_8982282g0010: with phosphorylated residue
  phospho-MA_103288g0010: with phosphorylated residue
  phospho-MA_601142g0010: with phosphorylated residue

(4) Expression of MADS51 under short day photoperiod
Outputs: Homologues of MADS51
Takes place in: nucleoplasm
Where:
  Homologues of MADS51 = any of MA_9310518g0010, MA_6042439g0010, MA_19007g0010, MA_15122g0010, MA_94049g0010, MA_44428g0010, MA_7858089g0010, MA_57493g0010, MA_45349g0010, MA_276701g0010, MA_333471g0010, MA_18942g0010, MA_206542g0010, MA_458668g0010, MA_65093g0010, MA_9841429g0010, MA_16120g0010, MA_16629g0010, MA_126898g0010, MA_8636733g0010, MA_18585g0010, MA_254338g0010, MA_57186g0010, MA_276224g0010, MA_35712g0010, MA_51624g0010, MA_951956g0010, MA_101463g0010, MA_175522g0010, MA_138440g0010, MA_10432602g0010, MA_19387g0010, MA_69370g0010, MA_32676g0010, MA_133455g0010, MA_160374g0010, MA_10434397g0010, MA_18048g0010, MA_20393g0010, MA_43075g0010, MA_456131g0010, MA_5917g0010, MA_20180g0010, MA_491676g0010, MA_6279308g0010, MA_10289256g0010, MA_19007g0020, MA_78010g0010, MA_10256834g0010, MA_9284799g0010, MA_10332736g0010, MA_162822g0010, MA_95674g0010, MA_10432817g0010, MA_12669g0010, MA_8378644g0010, MA_17919g0010

(5) Expression of Ehd1 under short day photoperiod
Outputs: Homologues of Ehd1
Takes place in: nucleoplasm
Activated by: Homologues of Ghd8 | Homologues of MADS51 | Homologues of Ehd3 | Homologues of Ehd2
Where:
  Homologues of Ehd1 = any of MA_103946g0010, MA_9051g0010, MA_8982282g0010, MA_103288g0010, MA_601142g0010
  Homologues of Ehd3 = any of MA_10431108g0010, MA_10437152g0020
  Homologues of Ehd2 = any of MA_9866844g0010, MA_10426334g0010

(6) Phosphorylation of Ehd1
Reaction: Homologues of Ehd1 + ATP => Homologues of Phosphorylated Ehd1 at Asp-63 + ADP
Takes place in: nucleoplasm

(7) Homodimerization of phosphorylated Ehd1
Reaction: 2 Homologues of Phosphorylated Ehd1 at Asp-63 => Ehd1 homodimer
Takes place in: nucleoplasm
Where:
  Ehd1 homodimer = complex of 2 Homologues of Phosphorylated Ehd1 at Asp-63

(8) Expression of RFT1 under short day photoperiod
Outputs: MA_400747g0010
Takes place in: nucleoplasm
Activated by: Ehd1 homodimer

(9) Expression of MADS50 (ABA-independent)
Outputs: MA_141872g0010
Takes place in: nucleoplasm

Participating genes (74): MA_101463g0010, MA_10256834g0010, MA_10289256g0010, MA_103288g0010, MA_10332736g0010, MA_103946g0010, MA_10426334g0010, MA_10431108g0010, MA_10432602g0010, MA_10432817g0010, MA_10434397g0010, MA_10437152g0020, MA_12669g0010, MA_126898g0010, MA_133455g0010, MA_138440g0010, MA_141872g0010, MA_15122g0010, MA_160374g0010, MA_16120g0010, MA_162822g0010, MA_16629g0010, MA_168035g0010, MA_175522g0010, MA_17919g0010, MA_18048g0010, MA_18585g0010, MA_18942g0010, MA_19007g0010, MA_19007g0020, MA_19387g0010, MA_20180g0010, MA_20393g0010, MA_206542g0010, MA_254338g0010, MA_276224g0010, MA_276701g0010, MA_32676g0010, MA_329767g0010, MA_333471g0010, MA_35712g0010, MA_400747g0010, MA_43075g0010, MA_44428g0010, MA_45349g0010, MA_456131g0010, MA_458668g0010, MA_491676g0010, MA_51624g0010, MA_54929g0010, MA_57186g0010, MA_57493g0010, MA_5917g0010, MA_601142g0010, MA_6042439g0010, MA_6279308g0010, MA_65093g0010, MA_69370g0010, MA_7292g0010, MA_78010g0010, MA_7858089g0010, MA_8378644g0010, MA_8575380g0010, MA_8636733g0010, MA_8982282g0010, MA_9051g0010, MA_9284799g0010, MA_9310518g0010, MA_94049g0010, MA_951956g0010, MA_95674g0010, MA_96911g0010, MA_9841429g0010, MA_9866844g0010